MapMan bin: Secondary metabolism > phenolics > p-coumaroyl-CoA biosynthesis > phenylalanine ammonia lyase activity > substrate adaptor of regulatory SCF ubiquitin ligase (KFB-PAL)
Species: Aegilops tauschii
Database: MapMan bin assignment (PLAZA 5.0)
Identifier: 9.2.1.1.2
Parent bin: Secondary metabolism > phenolics > p-coumaroyl-CoA biosynthesis > phenylalanine ammonia lyase activity

Genes assigned to this bin (3):
- AET4Gv20181300
- AET6Gv20446000
- AET4Gv20180400
